Creatine biosynthesis in Acanthisitta chloris

Class: Amine and polyamine biosynthesis. Proteins placed by automatic annotation (unreviewed entries).

Sub-pathway: creatine from L-arginine and glycine
Step 1 of 2: glycine amidinotransferase (EC 2.1.4.1). Genes: N310_06275 (A0A091MF61)
  L-arginine + glycine = guanidinoacetate + L-ornithine [RHEA:13201]
